# Coenzyme metabolism > tetrapyrrole biosynthesis > 5-aminolevulinic acid formation > glutamyl-tRNA reductase activity > regulatory factor (GluTRBP)

Organism: Arabidopsis thaliana
Source: MapMan bin assignment (MapMan store resource 532)

Genes assigned to this bin (1):
- PGR7 (proton gradient regulation 7)

Identifier: 7.12.1.2.3
Parent bin: Coenzyme metabolism > tetrapyrrole biosynthesis > 5-aminolevulinic acid formation > glutamyl-tRNA reductase activity
